Pathway: Ribosome biogenesis in eukaryotes - Micromonospora cathayae
KEGG pathway mcay03008
Organism: Micromonospora cathayae (Prokaryotes > Bacteria > Actinomycetota > Micromonospora)
Genes are placed on KEGG's reference pathway by orthology. The organism may not use every step.
Only part of this genome's gene assignments is listed here.
Class: Genetic Information Processing > Translation

Ribosomes are the cellular factories responsible for making proteins. In eukaryotes, ribosome biogenesis involves the production and correct assembly of four rRNAs and about 80 ribosomal proteins. It requires hundreds of factors not present in the mature particle. In the absence of these proteins, ribosome biogenesis is stalled and cell growth is terminated even under optimal growth conditions. The primary pre-rRNA transcript is assembled into the 90S pre-ribosome, which contains both 40S and 60S assembly factors. Within this complex, the pre-rRNA is cleaved. pre-60S ribosomes are subjected to several sequential processing steps in the nucleoplasm involving numerous assembly intermediates before it is exported to the cytoplasm and matured into the 60S ribosomal subunit. The pre-40S ribosome is matured to the small ribosomal subunit in the cytoplasm by cleavage.

Genes:
* rnc (PVK37_13915): (GenBank) ribonuclease III [K03685; EC 3.1.26.3]
* PVK37_27525: RIO-like kinase [K07178; EC 2.7.11.1]
